Pathway: Glycine, serine and threonine metabolism - Thermococcus aciditolerans
KEGG pathway them00260
Organism: Thermococcus aciditolerans (Prokaryotes > Archaea > Methanobacteriota > Thermococcus)
The steps and any description are KEGG's general ones. This genome's genes are matched to them by orthology.
Class: Metabolism > Amino acid metabolism

[Cysteine biosynthesis, homocysteine + serine => cysteine (module M00338, complete in this genome)]
(1) L-Serine + L-Homocysteine => L-Cystathionine. L-Serine + L-Homocysteine <=> L-Cystathionine + H2O (R01290, EC 4.2.1.22). Catalysed by cystathionine beta-synthase: FPV09_02430.
(2) L-Cystathionine <=> L-Cysteine. L-Cystathionine + H2O <=> L-Cysteine + Ammonia + 2-Oxobutanoate (R01001, EC 4.4.1.1). Catalysed by cystathionine gamma-lyase: FPV09_02435.

[Serine biosynthesis, glycerate-3P => serine (module M00020, partly present)]
(1) 3-Phospho-D-glycerate <=> 3-Phosphonooxypyruvate. 3-Phospho-D-glycerate + NAD+ <=> 3-Phosphonooxypyruvate + NADH + H+ (R01513, EC 1.1.1.95). Catalysed by D-3-phosphoglycerate dehydrogenase / 2-oxoglutarate reductase: FPV09_09815.
(2) 3-Phosphonooxypyruvate <=> O-Phospho-L-serine. Reaction R04173. No gene is listed for this step.
(3) O-Phospho-L-serine => L-Serine. O-Phospho-L-serine + H2O <=> L-Serine + Orthophosphate (R00582, EC 3.1.3.3). Catalysed by phosphoserine phosphatase: FPV09_11645.

[Glycine cleavage system (module M00621, partly present)]
(1) Glycine + Lipoylprotein <=> [Protein]-S8-aminomethyldihydrolipoyllysine + CO2 (R03425, EC 1.4.4.2). Catalysed by glycine cleavage system P protein (glycine dehydrogenase) subunit 1: FPV09_04955; glycine cleavage system P protein (glycine dehydrogenase) subunit 2: FPV09_04960.
(2) [Protein]-S8-aminomethyldihydrolipoyllysine + Tetrahydrofolate <=> Dihydrolipoylprotein + 5,10-Methylenetetrahydrofolate + Ammonia (R04125, EC 2.1.2.10). Catalysed by glycine cleavage system T protein (aminomethyltransferase): gcvT (FPV09_09645).
(3) Dihydrolipoylprotein => Lipoylprotein. Reaction R03815. No gene is listed for this step.
(4) From the substrate of step 2: Glycine + Tetrahydrofolate => Ammonia + 5,10-Methylenetetrahydrofolate. Glycine + Tetrahydrofolate + NAD+ <=> 5,10-Methylenetetrahydrofolate + Ammonia + CO2 + NADH + H+ (R01221, EC 1.4.1.27). Catalysed by glycine cleavage system P protein (glycine dehydrogenase) subunit 1: FPV09_04955; glycine cleavage system P protein (glycine dehydrogenase) subunit 2: FPV09_04960; glycine cleavage system T protein (aminomethyltransferase): gcvT; glycine cleavage system H protein: gcvH (FPV09_11055).

[Further reactions]
L-Aspartate 4-semialdehyde <=> L-Homoserine. L-Homoserine + NAD+ <=> L-Aspartate 4-semialdehyde + NADH + H+ (R01773, EC 1.1.1.3). Catalysed by homoserine dehydrogenase: FPV09_06665.
L-Aspartate 4-semialdehyde <=> L-Homoserine. L-Homoserine + NADP+ <=> L-Aspartate 4-semialdehyde + NADPH + H+ (R01775, EC 1.1.1.3). Catalysed by homoserine dehydrogenase: FPV09_06665.
O-Phospho-L-homoserine => L-Threonine. O-Phospho-L-homoserine + H2O <=> L-Threonine + Orthophosphate (R01466, EC 4.2.3.1). Catalysed by threonine synthase: FPV09_00565, FPV09_05800, FPV09_05970, thrC (FPV09_10145).
Glycine <=> L-Serine. 5,10-Methylenetetrahydrofolate + Glycine + H2O <=> Tetrahydrofolate + L-Serine (R00945, EC 2.1.2.1). Catalysed by glycine hydroxymethyltransferase: FPV09_02280.
Glycine <=> L-2-Amino-3-oxobutanoic acid. Acetyl-CoA + Glycine <=> CoA + L-2-Amino-3-oxobutanoic acid (R00371, EC 2.3.1.29). Catalysed by glycine C-acetyltransferase: FPV09_10185.
L-Threonine => L-2-Amino-3-oxobutanoic acid. L-Threonine + NAD+ <=> L-2-Amino-3-oxobutanoic acid + NADH + H+ (R01465, EC 1.1.1.103). Catalysed by threonine 3-dehydrogenase: tdh (FPV09_04170).
L-Serine => L-Cysteine. L-Serine + Hydrogen sulfide <=> L-Cysteine + H2O (R00891, EC 4.2.1.22). Catalysed by cystathionine beta-synthase: FPV09_02430.
L-Serine => L-Tryptophan. L-Serine + Indoleglycerol phosphate <=> L-Tryptophan + D-Glyceraldehyde 3-phosphate + H2O (R02722, EC 4.2.1.20). Catalysed by tryptophan synthase beta chain: FPV09_05880.
D-Glycerate => 2-Phospho-D-glycerate. D-Glycerate + ATP <=> 2-Phospho-D-glycerate + ADP (R08572, EC 2.7.1.165). Catalysed by glycerate 2-kinase: FPV09_11355.
2-Phospho-D-glycerate <=> 3-Phospho-D-glycerate (R01518, EC 5.4.2.12). Catalysed by 2,3-bisphosphoglycerate-independent phosphoglycerate mutase: FPV09_03925.

[Modules complete in this genome]
Cysteine biosynthesis, homocysteine + serine => cysteine (M00338)
